Organism: Anthoceros agrestis
Source: MapMan bin assignment (PLAZA 5.0)

Large subunit (1):
AagrBONN_evm.TU.Sc2ySwM_368.2484

Small subunit (1):
AagrBONN_evm.TU.Sc2ySwM_228.3330

MapMan bin: Amino acid metabolism > biosynthesis > pyruvate family > pyruvate-derived amino acids > leucine > isopropylmalate isomerase heterodimer
Identifier: 4.1.3.2.5.2
Parent bin: Amino acid metabolism > biosynthesis > pyruvate family > pyruvate-derived amino acids > leucine
Child terms with annotated genes: Amino acid metabolism > biosynthesis > pyruvate family > pyruvate-derived amino acids > leucine > isopropylmalate isomerase heterodimer > large subunit (1); Amino acid metabolism > biosynthesis > pyruvate family > pyruvate-derived amino acids > leucine > isopropylmalate isomerase heterodimer > small subunit (1)
